Organism: Lotus japonicus
Source: MapMan bin assignment (PLAZA 5.0)

Genes assigned to this bin (4):
Lj2g0000270, Lj2g0020184, Lj3g0009251, Lj4g0011282

MapMan bin: Carbohydrate metabolism > nucleotide sugar biosynthesis > UDP-D-glucuronic acid biosynthesis > myo-inositol oxidation pathway (MIOP) > myo-inositol oxygenase
Identifier: 3.13.3.2.1
Parent bin: Carbohydrate metabolism > nucleotide sugar biosynthesis > UDP-D-glucuronic acid biosynthesis > myo-inositol oxidation pathway (MIOP)
